Organism: Anthoceros agrestis
Source: MapMan bin assignment (PLAZA 5.0)

Genes assigned to this bin (1):
- AagrBONN_evm.TU.Sc2ySwM_344.4910

MapMan bin: Protein translocation > mitochondrion > inner mitochondrion membrane TIM translocation system > component Pam18
Identifier: 23.2.3.2
Parent bin: Protein translocation > mitochondrion > inner mitochondrion membrane TIM translocation system
